LPS lipid A biosynthesis in Belnapia rosea

Class: Bacterial outer membrane biogenesis. Proteins placed by automatic annotation (unreviewed entries).

Member: glucosamine-1-phosphate N-acetyltransferase (EC 2.3.1.157); UDP-N-acetylglucosamine diphosphorylase (EC 2.7.7.23). Genes: glmU (SAMN04487779_1002250, A0A1G6P4S0)
  alpha-D-glucosamine 1-phosphate + acetyl-CoA = N-acetyl-alpha-D-glucosamine 1-phosphate + CoA + H(+) [RHEA:13725]
  N-acetyl-alpha-D-glucosamine 1-phosphate + UTP + H(+) = UDP-N-acetyl-alpha-D-glucosamine + diphosphate [RHEA:13509]
Member: UDP-3-O-(3-hydroxymyristoyl)glucosamine N-acyltransferase (EC 2.3.1.191). Genes: lpxD (SAMN04487779_10011060, A0A1G6LZV4)
  a UDP-3-O-[(3R)-3-hydroxyacyl]-alpha-D-glucosamine + a (3R)-hydroxyacyl-[ACP] = a UDP-2-N,3-O-bis[(3R)-3-hydroxyacyl]-alpha-D-glucosamine + holo-[ACP] + H(+) [RHEA:53836]
Member: lipid-A-disaccharide synthase (EC 2.4.1.182). Genes: lpxB (SAMN04487779_10011085, A0A1G6M4F3)
  a lipid X + a UDP-2-N,3-O-bis[(3R)-3-hydroxyacyl]-alpha-D-glucosamine = a lipid A disaccharide + UDP + H(+) [RHEA:67828]
